# Carbohydrate metabolism > oxidative pentose phosphate pathway > non-oxidative phase > transaldolase

Organism: Phyllostachys edulis
Source: MapMan bin assignment (PLAZA 5.0)

Genes assigned to this bin (2):
- PH02Gene05810
- PH02Gene07280

Identifier: 3.9.2.4
Parent bin: Carbohydrate metabolism > oxidative pentose phosphate pathway > non-oxidative phase
